Pathway: mRNA surveillance pathway - Dipodomys spectabilis (banner-tailed kangaroo rat)
KEGG pathway dsp03015
Organism: Dipodomys spectabilis (banner-tailed kangaroo rat) (Eukaryotes > Animals > Mammals > Rodents)
Projected from a reference pathway through KEGG orthologs, so not all of it need apply to this organism.
Class: Genetic Information Processing > Translation

The mRNA surveillance pathway is a quality control mechanism that detects and degrades abnormal mRNAs. These pathways include nonsense-mediated mRNA decay (NMD), nonstop mRNA decay (NSD), and no-go decay (NGD). NMD is a mechanism that eliminates mRNAs containing premature translation-termination codons (PTCs). In vertebrates, PTCs trigger efficient NMD when located upstream of an exon junction complex (EJC). Upf3, together with Upf1 and Upf2, may signal the presence of the PTC to the 5'end of the transcript, resulting in decapping and rapid exonucleolytic digestion of the mRNA. In the NSD pathway, which targets mRNAs lacking termination codons, the ribosome is believed to translate through the 3' untranslated region and stall at the end of the poly(A) tail. NSD involves an eRF3-like protein, Ski7p, which is hypothesized to bind the empty A site of the ribosome and recruit the exosome to degrade the mRNA from the 3' end. NGD targets mRNAs with stalls in translation elongation for endonucleolytic cleavage in a process involving the Dom34 and Hbs1 proteins.

## Interactions and regulation (reference wiring, genes placed by orthology)
* Ncbp1 binds Ncbp2 and Upf1.
* Nudt21 binds Cpsf7/Cpsf6.
* Clp1 binds Pcf11.
* The complex of Fip1l1 + Cpsf3 + Cpsf2 + Cpsf1 + Cpsf4 binds the complex of Wdr33 + Wdr82 + Ppp1cc/Ppp1ca/Ppp1cb + Ssu72/122111756 [SSU72].
* Nxf1/Nxf3 binds Nxt1/Nxt2/122114314 [NXT1_2].
* Sympk binds the complex of Cstf1 + Cstf2/Cstf2t + Cstf3.
* Msi1/Msi2/Dazap1 binds Pabpc1 group (Pabpc1, Pabpc4, Pabpc5, Pabpc1l, 122096395 [PABPC], 122096396 [PABPC]).
* Etf1 binds the complex of Upf1 + Upf2 + Upf3a/Upf3b.
* The complex of Upf1 + Upf2 + Upf3a/Upf3b binds Gspt2/Gspt1.
* Gspt2/Gspt1 binds Pabpc1 group.
* Smg1 binds Ppp2ca group (Ppp2ca, Ppp2cb, Ppp2r1b, Ppp2r2c, Ppp2r2d, Ppp2r2b, Ppp2r2a, Ppp2r3a, Ppp2r3b, Ppp2r3c, Ppp2r5d, Ppp2r5b, Ppp2r5a, Ppp2r5e, Ppp2r5c, 122106294 [PPP2C], 122106295 [PPP2C], 122110678 [PPP2R1], 122125515 [PPP2R1], 122125518 [PPP2R1], 122125535 [PPP2R1], 122125543 [PPP2R1], 122125547 [PPP2R1], 122101223 [PPP2R3]) and Smg7.
* Smg1 activates Upf1 by phosphorylation and binding.
* Smg7 binds Smg5/122102478 [SMG5] and Upf1.
* Smg5/122102478 [SMG5] binds Upf1.
* Ppp2ca group binds Smg5/122102478 [SMG5] and Smg6.
* Smg6 binds Upf1.
* Hbs1l binds Pelo.

## Genes
* Gspt2 (122095370): eukaryotic peptide chain release factor GTP-binding subunit ERF3B isoform X1 [K03267]
* Wdr82 (122095620): WD repeat-containing protein 82 [K14962]
* Nxt1 (122096057): NTF2-related export protein 1 [K14285]
* Fus (122096207): RNA-binding protein FUS isoform X1 [K13098]
* 122096395: polyadenylate-binding protein [K13126]
* 122096396: polyadenylate-binding protein [K13126]
* Hbs1l (122096746): HBS1-like protein isoform X1 [K14416]
* Ncbp2 (122098133): nuclear cap-binding protein subunit 2 [K12883]
* Ppp1cc (122098491): serine/threonine-protein phosphatase PP1-gamma catalytic subunit isoform X1 [K06269; EC 3.1.3.16]
* Cpsf1 (122098853): cleavage and polyadenylation specificity factor subunit 1 isoform X1 [K14401]
* Msi1 (122099043): RNA-binding protein Musashi homolog 1 [K14411]
* Eif4a3 (122099369): eukaryotic initiation factor 4A-III [K13025; EC 5.6.2.7]
* Alyref (122099414): THO complex subunit 4 [K12881]
* Ppp2r2c (122099750): protein phosphatase 2, regulatory subunit B, gamma [K04354]
* Ppp2r3a (122099862): serine/threonine-protein phosphatase 2A regulatory subunit B'' subunit alpha [K11583]
* Msi2 (122100318): RNA-binding protein Musashi homolog 2 isoform X1 [K14411]
* Upf1 (122100816): regulator of nonsense transcripts 1 isoform X1 [K14326; EC 5.6.2.5, 5.6.2.3]
* Smg1 (122101032): serine/threonine-protein kinase SMG1 isoform X1 [K08873; EC 2.7.11.1]
* 122101223: serine/threonine-protein phosphatase 2A regulatory subunit B'' subunit beta-like [K11583]
* Ppp2r5d (122101491): serine/threonine-protein phosphatase 2A 56 kDa regulatory subunit delta isoform isoform X1 [K11584]
* Ppp2r2d (122101842): serine/threonine-protein phosphatase 2A 55 kDa regulatory subunit B delta isoform isoform X1 [K04354]
* Smg6 (122101901): telomerase-binding protein EST1A isoform X1 [K11124; EC 3.1.-.-]
* Pabpc1 (122102303): polyadenylate-binding protein 1 [K13126]
* 122102478: protein SMG5 [K11125]
* 122102869: protein mago nashi [K12877]
* Ppp2r3b (122102886): serine/threonine-protein phosphatase 2A regulatory subunit B'' subunit beta [K11583]
* Casc3 (122103184): protein CASC3 [K14323]
* Smg7 (122103674): protein SMG7 isoform X1 [K14409]
* Ppp2r5b (122104663): serine/threonine-protein phosphatase 2A 56 kDa regulatory subunit beta isoform [K11584]
* Cpsf7 (122104665): cleavage and polyadenylation specificity factor subunit 7 isoform X1 [K14398]
* Ppp1ca (122104673): serine/threonine-protein phosphatase PP1-alpha catalytic subunit [K06269; EC 3.1.3.16]
* Nxf1 (122104902): nuclear RNA export factor 1 [K14284]
* Clp1 (122104929): polyribonucleotide 5'-hydroxyl-kinase Clp1 [K14399; EC 2.7.1.78]
* Magoh (122104951): protein mago nashi homolog [K12877]
* Pabpc4 (122106164): polyadenylate-binding protein 4 isoform X1 [K13126]
* 122106294: serine/threonine-protein phosphatase 2A catalytic subunit beta isoform-like [K04382; EC 3.1.3.16]
* 122106295: serine/threonine-protein phosphatase 2A catalytic subunit beta isoform-like [K04382; EC 3.1.3.16]
* Rbm8a (122106455): RNA-binding protein 8A isoform X1 [K12876]
* Pnn (122106463): pinin [K13114]
* Ppp2r3c (122106534): serine/threonine-protein phosphatase 2A regulatory subunit B'' subunit gamma [K11583]
* Fip1l1 (122106875): pre-mRNA 3'-end-processing factor FIP1 isoform X1 [K14405]
* Pabpc5 (122107207): polyadenylate-binding protein 5 [K13126]
* Rngtt (122107745): mRNA-capping enzyme isoform X1 [K13917; EC 2.7.7.50, 3.6.1.74]
* Cpsf3 (122108770): cleavage and polyadenylation specificity factor subunit 3 isoform X1 [K14403; EC 3.1.27.-]
* Gle1 (122109042): nucleoporin GLE1 isoform X1 [K18723]
* Smg5 (122109339): protein SMG5 isoform X1 [K11125]
* Ppp2r5a (122109414): serine/threonine-protein phosphatase 2A 56 kDa regulatory subunit alpha isoform [K11584]
* Ppp2r5e (122110009): serine/threonine-protein phosphatase 2A 56 kDa regulatory subunit epsilon isoform isoform X1 [K11584]
* Ppp2r1b (122110283): serine/threonine-protein phosphatase 2A 65 kDa regulatory subunit A beta isoform [K03456]
* Cstf2 (122110440): cleavage stimulation factor subunit 2 isoform X1 [K14407]
* 122110678: serine/threonine-protein phosphatase 2A 65 kDa regulatory subunit A alpha isoform [K03456]
* Rnmt (122110961): mRNA cap guanine-N7 methyltransferase [K00565; EC 2.1.1.56]
* Ddx39b (122111063): spliceosome RNA helicase DDX39B isoform X1 [K12812; EC 5.6.2.7]
* 122111756: RNA polymerase II subunit A C-terminal domain phosphatase SSU72-like [K15544; EC 3.1.3.16]
* Wdr33 (122112325): pre-mRNA 3' end processing protein WDR33 isoform X1 [K15542]
* Sap18 (122112576): histone deacetylase complex subunit SAP18 [K14324]
* Upf2 (122113061): regulator of nonsense transcripts 2 isoform X1 [K14327]
* Acin1 (122113476): apoptotic chromatin condensation inducer in the nucleus isoform X1 [K12875]
* 122113496: polyadenylate-binding protein 2 [K14396]
* Cpsf4 (122113736): cleavage and polyadenylation specificity factor subunit 4 isoform X1 [K14404]
* Papolb (122113742): LOW QUALITY PROTEIN: poly(A) polymerase beta [K14376; EC 2.7.7.19]
* 122114314: NTF2-related export protein 1/2 [K14285]
* Pcf11 (122114755): pre-mRNA cleavage complex 2 protein Pcf11 isoform X1 [K14400]
* Nxf3 (122114924): nuclear RNA export factor 3 [K14284]
* Srrm1 (122115179): serine/arginine repetitive matrix protein 1 isoform X1 [K13171]
* Ppp2ca (122115382): serine/threonine-protein phosphatase 2A catalytic subunit alpha isoform [K04382; EC 3.1.3.16]
* Cstf2t (122115722): cleavage stimulation factor subunit 2 tau variant [K14407]
* Nudt21 (122116290): cleavage and polyadenylation specificity factor subunit 5 [K14397]
* Nxt2 (122116399): NTF2-related export protein 2 isoform X1 [K14285]
* Pelo (122116968): protein pelota homolog [K06965]
* Papolg (122117462): poly(A) polymerase gamma isoform X1 [K14376; EC 2.7.7.19]
* Cstf3 (122117675): cleavage stimulation factor subunit 3 [K14408]
* Etf1 (122118069): eukaryotic peptide chain release factor subunit 1 [K03265]
* Ppp2r2b (122118146): serine/threonine-protein phosphatase 2A 55 kDa regulatory subunit B beta isoform [K04354]
* Cpsf2 (122118713): cleavage and polyadenylation specificity factor subunit 2 [K14402]
* Papola (122118794): poly(A) polymerase alpha isoform X1 [K14376; EC 2.7.7.19]
* Pabpc1l (122120311): polyadenylate-binding protein 1-like isoform X1 [K13126]
* Tardbp (122121407): TAR DNA-binding protein 43 [K23600]
* Ncbp1 (122121864): nuclear cap-binding protein subunit 1 [K12882]
* Ppp1cb (122122432): serine/threonine-protein phosphatase PP1-beta catalytic subunit [K06269; EC 3.1.3.16]
* Ppp2r5c (122122586): serine/threonine-protein phosphatase 2A 56 kDa regulatory subunit gamma isoform isoform X1 [K11584]
* Dazap1 (122122680): DAZ-associated protein 1 isoform X1 [K14411]
* Upf3a (122122798): regulator of nonsense transcripts 3A [K14328]
* Ppp2r2a (122123494): serine/threonine-protein phosphatase 2A 55 kDa regulatory subunit B alpha isoform [K04354]
* Rnps1 (122123815): RNA-binding protein with serine-rich domain 1 isoform X1 [K14325]
* Gspt1 (122123914): eukaryotic peptide chain release factor GTP-binding subunit ERF3A isoform X1 [K03267]
* Pym1 (122124051): partner of Y14 and mago isoform X1 [K14294]
* Cpsf6 (122124397): cleavage and polyadenylation specificity factor subunit 6 isoform X1 [K14398]
* Cstf1 (122124574): cleavage stimulation factor subunit 1 isoform X1 [K14406]
* 122125515: LOW QUALITY PROTEIN: serine/threonine-protein phosphatase 2A 65 kDa regulatory subunit A alpha isoform-like [K03456]
* 122125518: serine/threonine-protein phosphatase 2A 65 kDa regulatory subunit A alpha isoform-like [K03456]
* 122125535: serine/threonine-protein phosphatase 2A 65 kDa regulatory subunit A alpha isoform-like [K03456]
* 122125543: LOW QUALITY PROTEIN: serine/threonine-protein phosphatase 2A 65 kDa regulatory subunit A alpha isoform-like [K03456]
* 122125547: LOW QUALITY PROTEIN: serine/threonine-protein phosphatase 2A 65 kDa regulatory subunit A alpha isoform-like [K03456]
* Sympk (122125791): symplekin isoform X1 [K06100]
* 122126213: ATP-dependent RNA helicase DDX19A [K18655; EC 5.6.2.7]
* Ddx19b (122126239): ATP-dependent RNA helicase DDX19B [K18655; EC 5.6.2.7]
* Ppp2cb (122126971): serine/threonine-protein phosphatase 2A catalytic subunit beta isoform [K04382; EC 3.1.3.16]
* Ssu72 (122127339): RNA polymerase II subunit A C-terminal domain phosphatase SSU72 [K15544; EC 3.1.3.16]
* Pabpn1l (122127947): embryonic polyadenylate-binding protein 2 [K14396]
* Upf3b (122128213): regulator of nonsense transcripts 3B isoform X1 [K14328]

## Related pathways
* Nucleocytoplasmic transport; RNA degradation; Spliceosome
